Aco011886 targets
Ananas comosus, PlantRegMap

Method: promoter scan with the factor's binding motif, no further support

Genes with the motif in their promoter (368):
Aco000062, Aco000064, Aco000199, Aco000276, Aco000444, Aco000544, Aco000798, Aco001037, Aco001049, Aco001086, Aco001128, Aco001278, Aco001354, Aco001470, Aco001471, Aco001472, Aco001601, Aco001845, Aco001891, Aco001984, Aco002045, Aco002069, Aco002120, Aco002215, Aco002232,
Aco002266, Aco002314, Aco002344, Aco002402, Aco002441, Aco002737, Aco003010, Aco003036, Aco003055, Aco003071, Aco003087, Aco003239, Aco003367, Aco003431, Aco003459, Aco003566, Aco003588, Aco003604, Aco003624, Aco003849, Aco004282, Aco004288, Aco004296, Aco004393, Aco004413,
Aco004495, Aco004606, Aco004917, Aco004925, Aco005217, Aco005283, Aco005721, Aco005728, Aco005810, Aco005881, Aco005997, Aco005998, Aco005999, Aco006369, Aco006447, Aco006479, Aco006481, Aco006607, Aco006610, Aco006646, Aco006772, Aco006830, Aco006872, Aco007046, Aco007147,
Aco007217, Aco007261, Aco007291, Aco007348, Aco007393, Aco007405, Aco007743, Aco007936, Aco008123, Aco008221, Aco008592, Aco008643, Aco008727, Aco008830, Aco009059, Aco009161, Aco009336, Aco009549, Aco009733, Aco009750, Aco009782, Aco009873, Aco009874, Aco009898, Aco010109,
Aco010111, Aco010242, Aco010488, Aco010489, Aco010495, Aco010506, Aco010573, Aco010633, Aco010745, Aco010775, Aco010831, Aco011051, Aco011156, Aco011184, Aco011246, Aco011286, Aco011419, Aco011548, Aco011572, Aco011645, Aco011665, Aco011856, Aco011881, Aco011968, Aco012073,
Aco012208, Aco012280, Aco012374, Aco012628, Aco012658, Aco012890, Aco012907, Aco012952, Aco012985, Aco013107, Aco013133, Aco013171, Aco013180, Aco013394, Aco013442, Aco013588, Aco013757, Aco013806, Aco013820, Aco013822, Aco013920, Aco014093, Aco014313, Aco014423, Aco014617,
Aco014854, Aco014968, Aco015047, Aco015064, Aco015530, Aco015729, Aco015796, Aco015875, Aco015876, Aco015915, Aco016360, Aco016571, Aco016793, Aco016856, Aco016944, Aco017043, Aco017067, Aco017086, Aco017156, Aco017211, Aco017223, Aco017376, Aco017514, Aco017551, Aco017562,
Aco017566, Aco017668, Aco018183, Aco018201, Aco018267, Aco018287, Aco018367, Aco018413, Aco018461, Aco018467, Aco018494, Aco018503, Aco018705, Aco018717, Aco018722, Aco018790, Aco018799, Aco018905, Aco019153, Aco019226, Aco019264, Aco019328, Aco019368, Aco019395, Aco019397,
Aco019400, Aco019436, Aco019479, Aco019500, Aco019531, Aco019992, Aco020080, Aco020305, Aco020344, Aco020414, Aco020522, Aco020541, Aco020728, Aco020777, Aco020808, Aco020845, Aco020958, Aco020968, Aco021010, Aco021019, Aco021097, Aco021318, Aco021480, Aco021760, Aco021807,
Aco021832, Aco021847, Aco021933, Aco022019, Aco022402, Aco022442, Aco022457, Aco022464, Aco022509, Aco022564, Aco022649, Aco022932, Aco023004, Aco023012, Aco023061, Aco023257, Aco023264, Aco023392, Aco023403, Aco023548, Aco023685, Aco023702, Aco023921, Aco024012, Aco024143,
Aco024204, Aco024205, Aco024206, Aco024219, Aco024262, Aco024446, Aco024567, Aco024620, Aco024749, Aco024799, Aco024823, Aco025179, Aco025302, Aco025555, Aco025579, Aco025640, Aco025720, Aco025848, Aco025882, Aco026071, Aco026104, Aco026172, Aco026225, Aco026232, Aco026233,
Aco026321, Aco026422, Aco026519, Aco026589, Aco026622, Aco026693, Aco026775, Aco026862, Aco026904, Aco027041, Aco027085, Aco027129, Aco027156, Aco027175, Aco027356, Aco027444, Aco027467, Aco027490, Aco027606, Aco027610, Aco027639, Aco027659, Aco027766, Aco027927, Aco027933,
Aco027967, Aco028003, Aco028090, Aco028114, Aco028281, Aco028387, Aco028434, Aco028456, Aco028590, Aco028638, Aco028697, Aco028720, Aco028782, Aco028905, Aco029089, Aco029109, Aco029188, Aco029192, Aco029329, Aco029383, Aco029429, Aco029494, Aco029516, Aco029542, Aco029580,
Aco029635, Aco029671, Aco029701, Aco029822, Aco029825, Aco029854, Aco029904, Aco029906, Aco030014, Aco030026, Aco030200, Aco030279, Aco030343, Aco030403, Aco030411, Aco030478, Aco030524, Aco030525, Aco030572, Aco030583, Aco030609, Aco030645, Aco030690, Aco030694, Aco030745,
Aco030782, Aco030836, Aco030928, Aco030954, Aco031043, Aco031073, Aco031082, Aco031170, Aco031179, Aco031277, Aco031282, Aco031428, Aco031617, Aco031657, Aco031758, Aco031762, Aco031846, Aco031891
